Organism: Larkinella insperata LMG22510, genome GCF_026248825.1 (Bacteroidota); 13 of 21 orthologous groups of one pathway present.

- SUI1, Translation initiation factor 1 (eIF-1/SUI1) (COG0023): OQ371_RS16540 (WP_265989271.1, 111 aa)
- TufA, Translation elongation factor EF-Tu, a GTPase (COG0050): OQ371_RS09935 (WP_265993608.1, 395 aa)
- Pth, Peptidyl-tRNA hydrolase (COG0193; EC 3.1.1.29): OQ371_RS13660 (WP_265988515.1, 186 aa)
  an N-acyl-L-alpha-aminoacyl-tRNA + H2O = an N-acyl-L-amino acid + a tRNA + H(+)
- PrfA, Protein chain release factor RF1 (COG0216): OQ371_RS07295 (WP_265993133.1, 357 aa)
- Efp, Translation elongation factor P (EF-P)/translation initiation factor 5A (eIF-5A) (COG0231): OQ371_RS07060 (WP_265993090.1, 187 aa)
- Tsf, Translation elongation factor EF-Ts (COG0264): OQ371_RS07620 (WP_265993196.1, 277 aa)
- InfC, Translation initiation factor IF-3 (COG0290): OQ371_RS21745 (WP_265990432.1, 186 aa)
- InfA, Translation initiation factor IF-1 (COG0361): OQ371_RS08800 (WP_038119936.1, 72 aa)
- FusA, Translation elongation factor EF-G, a GTPase (COG0480): OQ371_RS08680 (WP_265993384.1, 700 aa)
- InfB, Translation initiation factor IF-2, a GTPase (COG0532): OQ371_RS03535 (WP_265992404.1, 1117 aa)
- PrfB, Protein chain release factor PrfB (COG1186): OQ371_RS08210 (WP_265993305.1, 358 aa), OQ371_RS16180 (WP_265994323.1, 133 aa)
- eRF1, Peptide chain release factor 1 (eRF1) (COG1503): OQ371_RS24725 (WP_265991130.1, 388 aa)
- PrfC, Peptide chain release factor RF-3 (COG4108): OQ371_RS00680 (WP_265991680.1, 531 aa)
Not found in this genome: SUI2 (COG1093), GCD2 (COG1184), GCD7 (COG1601), TIF6 (COG1976), EFB1 (COG2092), SelB (COG3276), TEF1 (COG5256), GCD11 (COG5257)

Pathway or system: Translation factors.
